Molybdopterin biosynthesis in Altericroceibacterium spongiae

Class: Cofactor biosynthesis. Proteins placed by automatic annotation (unreviewed entries).

Member: molybdopterin synthase (EC 2.8.1.12). Genes: D6851_08555 (A0A420EK09)
  2 [molybdopterin-synthase sulfur-carrier protein]-C-terminal-Gly-aminoethanethioate + cyclic pyranopterin phosphate + H2O = molybdopterin + 2 [molybdopterin-synthase sulfur-carrier protein]-C-terminal Gly-Gly + 2 H(+) [RHEA:26333]
Member: molybdopterin molybdotransferase (EC 2.10.1.1). Genes: D6851_02110 (A0A420ERN7)
  adenylyl-molybdopterin + molybdate = Mo-molybdopterin + AMP + H(+) [RHEA:35047]
Member: GTP 3',8-cyclase (EC 4.1.99.22). Genes: moaA (D6851_08545, A0A420EJV1)
  GTP + AH2 + S-adenosyl-L-methionine = (8S)-3',8-cyclo-7,8-dihydroguanosine 5'-triphosphate + 5'-deoxyadenosine + L-methionine + A + H(+) [RHEA:49576]
Member: cyclic pyranopterin monophosphate synthase (EC 4.6.1.17). Genes: moaC (D6851_02115, A0A420ERH5)
  (8S)-3',8-cyclo-7,8-dihydroguanosine 5'-triphosphate = cyclic pyranopterin phosphate + diphosphate [RHEA:49580]
Other members. Genes: moaB (D6851_01725, A0A420ERC3)
